Urea cycle in Cognatishimia activa

Class: Nitrogen metabolism. Proteins placed by automatic annotation (unreviewed entries).

Sub-pathway: L-ornithine and urea from L-arginine
Step 1 of 1: arginase (EC 3.5.3.1). Genes: arcA (TA5114_01212, A0A0P1IPA4)
  L-arginine + H2O = urea + L-ornithine [RHEA:20569]
